Organism: Basilea psittacipulmonis DSM 24701, genome GCF_000743945.1 (Betaproteobacteria); 2 of 2 orthologous groups of one pathway present.

- AdhE, Succinate-semialdehyde dehydrogenase (COG1012; EC 1.2.1.16): IX83_RS00025 (WP_038497689.1, 476 aa), IX83_RS01295 (WP_038498280.1, 497 aa), IX83_RS01595 (WP_038498411.1, 487 aa), IX83_RS03830 (WP_038499413.1, 492 aa), IX83_RS08090 (WP_038501228.1, 478 aa)
- PutA, Proline dehydrogenase (COG0506; EC 1.5.5.2): IX83_RS02200 (WP_038498707.1, 1198 aa)

Pathway or system: Proline degradation.
